Organism: Cyanidioschyzon merolae
Source: MapMan bin assignment (Mercator4 X4, Ensembl Plants 39)

Subgroup 2 (1):
CYME_CMJ049C

MapMan bin: Lipid metabolism > lipid degradation > triacylglycerol lipase activities
Identifier: 5.7.1
Parent bin: Lipid metabolism > lipid degradation
Child terms with annotated genes: Lipid metabolism > lipid degradation > triacylglycerol lipase activities > diacyl-/triacylglycerol lipase activities (1)
